Organism: Sylvietta virens. Proteins placed by automatic annotation (unreviewed entries).

Member: L-serine-phosphatidylethanolamine phosphatidyltransferase (EC 2.7.8.29). Genes: Ptdss1_1 (SYLVIR_R02389, A0A7L0LIE3)
  a 1,2-diacyl-sn-glycero-3-phosphoethanolamine + L-serine = a 1,2-diacyl-sn-glycero-3-phospho-L-serine + ethanolamine [RHEA:27606]
  1-hexadecanoyl-2-(9Z-octadecenoyl)-sn-glycero-3-phosphoethanolamine + L-serine = 1-hexadecanoyl-2-(9Z-octadecenoyl)-sn-glycero-3-phospho-L-serine + ethanolamine [RHEA:41484]
  1-(1Z-octadecenyl)-2-(5Z,8Z,11Z,14Z- eicosatetraenoyl)-sn-glycero-3-phosphoethanolamine + L-serine = 1-(1Z-octadecenyl)-2-(5Z,8Z,11Z,14Z-eicosatetraenoyl)-sn-glycero-3-phospho-L-serine + ethanolamine [RHEA:41604]
  1-hexadecanoyl-2-(4Z,7Z,10Z,13Z,16Z,19Z-docosahexaenoyl)-sn-glycero-3-phosphoethanolamine + L-serine = 1-hexadecanoyl-2-(4Z,7Z,10Z,13Z,16Z,19Z-docosahexaenoyl)-sn-glycero-3-phosphoserine + ethanolamine [RHEA:41488]
  1-octadecanoyl-2-(9Z-octadecenoyl)-sn-glycero-3-phosphoethanolamine + L-serine = 1-octadecanoyl-2-(9Z-octadecenoyl)-sn-glycero-3-phospho-L-serine + ethanolamine [RHEA:40795]
  1-octadecanoyl-2-(5Z,8Z,11Z,14Z)-eicosatetraenoyl-sn-glycero-3-phosphoethanolamine + L-serine = 1-octadecanoyl-2-(5Z,8Z,11Z,14Z)-eicosatetraenoyl-sn-glycero-3-phosphoserine + ethanolamine [RHEA:41500]
  1-(1Z-octadecenyl)-2-(4Z,7Z,10Z,13Z,16Z,19Z-docosahexaenoyl)-sn-glycero-3-phosphoethanolamine + L-serine = 1-(1Z-octadecenyl)-2-(4Z,7Z,10Z,13Z,16Z,19Z-docosahexaenoyl)-sn-glycero-3-phospho-L-serine + ethanolamine [RHEA:41496]
  1-octadecanoyl-2-(4Z,7Z,10Z,13Z,16Z,19Z-docosahexaenoyl)-sn-glycero-3-phosphoethanolamine + L-serine = 1-octadecanoyl-2-(4Z,7Z,10Z,13Z,16Z,19Z-docosahexaenoyl)-sn-glycero-3-phosphoserine + ethanolamine [RHEA:41492]
  1-(1Z-octadecenyl)-2-(9Z-octadecenoyl)-sn-glycero-3-phosphoethanolamine + L-serine = 1-(1Z-octadecenyl)-2-(9Z-octadecenoyl)-sn-glycero-3-phospho-L-serine + ethanolamine [RHEA:41600]
Member: L-serine-phosphatidylethanolamine phosphatidyltransferase (EC 2.7.8.29). Genes: Ptdss1_0 (SYLVIR_R06893, A0A7L0KMX2)
  a 1,2-diacyl-sn-glycero-3-phosphoethanolamine + L-serine = a 1,2-diacyl-sn-glycero-3-phospho-L-serine + ethanolamine [RHEA:27606]
  a 1,2-diacyl-sn-glycero-3-phosphocholine + L-serine = a 1,2-diacyl-sn-glycero-3-phospho-L-serine + choline [RHEA:45088]

Pathway: phosphatidylserine biosynthesis (phospholipid metabolism) in Sylvietta virens.
